Aminoacyl-tRNA biosynthesis - Actinoplanes oblitus
KEGG pathway aou00970
Organism: Actinoplanes oblitus (Prokaryotes > Bacteria > Actinomycetota > Actinoplanes)
Genes are placed on KEGG's reference pathway by orthology. The organism may not use every step.
Only part of this genome's gene assignments is listed here.
Class: Genetic Information Processing > Translation

Reactions:
* L-Tyrosine => L-Tyrosyl-tRNA(Tyr). ATP + L-Tyrosine + tRNA(Tyr) <=> AMP + Diphosphate + L-Tyrosyl-tRNA(Tyr) (R02918, EC 6.1.1.1). Catalysed by tyrosyl-tRNA synthetase: tyrS (ACTOB_006633).
* L-Alanine => L-Alanyl-tRNA. ATP + L-Alanine + tRNA(Ala) <=> AMP + Diphosphate + L-Alanyl-tRNA (R03038, EC 6.1.1.7). Catalysed by alanyl-tRNA synthetase: alaS (ACTOB_006758).
* L-Arginine => L-Arginyl-tRNA(Arg). ATP + L-Arginine + tRNA(Arg) <=> AMP + Diphosphate + L-Arginyl-tRNA(Arg) (R03646, EC 6.1.1.19). Catalysed by arginyl-tRNA synthetase: argS (ACTOB_001462), argS (ACTOB_007761).
* L-Aspartate => L-Aspartyl-tRNA(Asn). ATP + L-Aspartate + tRNA(Asn) <=> AMP + Diphosphate + L-Aspartyl-tRNA(Asn) (R03647, EC 6.1.1.23). Catalysed by nondiscriminating aspartyl-tRNA synthetase: aspS (ACTOB_001582).
* L-Asparagine => L-Asparaginyl-tRNA(Asn). ATP + L-Asparagine + tRNA(Asn) <=> AMP + Diphosphate + L-Asparaginyl-tRNA(Asn) (R03648, EC 6.1.1.22). Catalysed by asparaginyl-tRNA synthetase: ACTOB_003891.
* L-Asparaginyl-tRNA(Asn) => L-Aspartyl-tRNA(Asn). L-Asparaginyl-tRNA(Asn) + L-Glutamate + Orthophosphate + ADP <=> L-Aspartyl-tRNA(Asn) + L-Glutamine + ATP + H2O (R04212, EC 6.3.5.6). Catalysed by aspartyl-tRNA(Asn)/glutamyl-tRNA(Gln) amidotransferase subunit A: gatA (ACTOB_007672); aspartyl-tRNA(Asn)/glutamyl-tRNA(Gln) amidotransferase subunit B: gatB (ACTOB_007666); aspartyl-tRNA(Asn)/glutamyl-tRNA(Gln) amidotransferase subunit C: gatC (ACTOB_007673).
* L-Cysteine => L-Cysteinyl-tRNA(Cys). ATP + L-Cysteine + tRNA(Cys) <=> AMP + Diphosphate + L-Cysteinyl-tRNA(Cys) (R03650, EC 6.1.1.16). Catalysed by cysteinyl-tRNA synthetase: cysS (ACTOB_008353).
* Glutaminyl-tRNA => L-Glutamyl-tRNA(Gln). Glutaminyl-tRNA + L-Glutamate + Orthophosphate + ADP <=> L-Glutamyl-tRNA(Gln) + L-Glutamine + ATP + H2O (R03905, EC 6.3.5.7). Catalysed by aspartyl-tRNA(Asn)/glutamyl-tRNA(Gln) amidotransferase subunit A: gatA; aspartyl-tRNA(Asn)/glutamyl-tRNA(Gln) amidotransferase subunit B: gatB; aspartyl-tRNA(Asn)/glutamyl-tRNA(Gln) amidotransferase subunit C: gatC.
* Glycine => Glycyl-tRNA(Gly). ATP + Glycine + tRNA(Gly) <=> AMP + Diphosphate + Glycyl-tRNA(Gly) (R03654, EC 6.1.1.14). Catalysed by glycyl-tRNA synthetase: ACTOB_001328; glycyl-tRNA synthetase: ACTOB_005900.
* L-Histidine => L-Histidyl-tRNA(His). ATP + L-Histidine + tRNA(His) <=> AMP + Diphosphate + L-Histidyl-tRNA(His) (R03655, EC 6.1.1.21). Catalysed by histidyl-tRNA synthetase: hisS (ACTOB_006793).
* L-Isoleucine => L-Isoleucyl-tRNA(Ile). ATP + L-Isoleucine + tRNA(Ile) <=> AMP + Diphosphate + L-Isoleucyl-tRNA(Ile) (R03656, EC 6.1.1.5). Catalysed by isoleucyl-tRNA synthetase: ileS (ACTOB_001204), ileS (ACTOB_005588).
* L-Leucine => L-Leucyl-tRNA. ATP + L-Leucine + tRNA(Leu) <=> AMP + Diphosphate + L-Leucyl-tRNA (R03657, EC 6.1.1.4). Catalysed by leucyl-tRNA synthetase: leuS (ACTOB_001705).
* L-Lysine => L-Lysyl-tRNA. ATP + L-Lysine + tRNA(Lys) <=> AMP + Diphosphate + L-Lysyl-tRNA (R03658, EC 6.1.1.6). Catalysed by lysyl-tRNA synthetase, class II: ACTOB_003166, lysS (ACTOB_008393).
* L-Methionine => L-Methionyl-tRNA. ATP + L-Methionine + tRNA(Met) <=> AMP + Diphosphate + L-Methionyl-tRNA (R03659, EC 6.1.1.10). Catalysed by methionyl-tRNA synthetase: ACTOB_007060, metG (ACTOB_008136).
* L-Methionyl-tRNA + 10-Formyltetrahydrofolate <=> Tetrahydrofolate + N-Formylmethionyl-tRNA (R03940, EC 2.1.2.9). Catalysed by methionyl-tRNA formyltransferase: fmt (ACTOB_006729).
* L-Phenylalanine => L-Phenylalanyl-tRNA(Phe). ATP + L-Phenylalanine + tRNA(Phe) <=> AMP + Diphosphate + L-Phenylalanyl-tRNA(Phe) (R03660, EC 6.1.1.20). Catalysed by phenylalanyl-tRNA synthetase alpha chain: pheS (ACTOB_006708); phenylalanyl-tRNA synthetase beta chain: pheT (ACTOB_006707).
* L-Proline => L-Prolyl-tRNA(Pro). ATP + L-Proline + tRNA(Pro) <=> AMP + Diphosphate + L-Prolyl-tRNA(Pro) (R03661, EC 6.1.1.15). Catalysed by prolyl-tRNA synthetase: ACTOB_000020, proS (ACTOB_007564).
* L-Serine => L-Seryl-tRNA(Ser). ATP + L-Serine + tRNA(Ser) <=> AMP + Diphosphate + L-Seryl-tRNA(Ser) (R03662, EC 6.1.1.11). Catalysed by seryl-tRNA synthetase: serS (ACTOB_008699).
* L-Threonine => L-Threonyl-tRNA(Thr). ATP + L-Threonine + tRNA(Thr) <=> AMP + Diphosphate + L-Threonyl-tRNA(Thr) (R03663, EC 6.1.1.3). Catalysed by threonyl-tRNA synthetase: thrS (ACTOB_006816), thrS (ACTOB_007643).
* L-Tryptophan => L-Tryptophanyl-tRNA(Trp). ATP + L-Tryptophan + tRNA(Trp) <=> AMP + Diphosphate + L-Tryptophanyl-tRNA(Trp) (R03664, EC 6.1.1.2). Catalysed by tryptophanyl-tRNA synthetase: trpS (ACTOB_001218), trpS (ACTOB_008114).
* L-Valine => L-Valyl-tRNA(Val). ATP + L-Valine + tRNA(Val) <=> AMP + Diphosphate + L-Valyl-tRNA(Val) (R03665, EC 6.1.1.9). Catalysed by valyl-tRNA synthetase: ACTOB_001198, valS (ACTOB_008029).
* L-Aspartate => L-Aspartyl-tRNA(Asp). tRNA(Asp) + L-Aspartate + ATP <=> L-Aspartyl-tRNA(Asp) + Diphosphate + AMP (R05577, EC 6.1.1.12, 6.1.1.23). Catalysed by aspartyl-tRNA synthetase: aspS (ACTOB_006767); nondiscriminating aspartyl-tRNA synthetase: aspS.
* L-Glutamate => L-Glutamyl-tRNA(Glu). tRNA(Glu) + L-Glutamate + ATP <=> L-Glutamyl-tRNA(Glu) + Diphosphate + AMP (R05578, EC 6.1.1.17). Catalysed by glutamyl-tRNA synthetase: gltX (ACTOB_001489).
* L-Serine => L-Seryl-tRNA(Sec). ATP + L-Serine + tRNA(Sec) <=> AMP + Diphosphate + L-Seryl-tRNA(Sec) (R08218, EC 6.1.1.11). Catalysed by seryl-tRNA synthetase: serS.
* L-Seryl-tRNA(Sec) => L-Selenocysteinyl-tRNA(Sec). L-Seryl-tRNA(Sec) + Selenophosphoric acid <=> L-Selenocysteinyl-tRNA(Sec) + Orthophosphate (R08219, EC 2.9.1.1). Catalysed by L-seryl-tRNA(Ser) seleniumtransferase: selA (ACTOB_006361).
